Organism: Lucilia cuprina. Proteins placed by automatic annotation (unreviewed entries).

Sub-pathway: 5-amino-1-(5-phospho-D-ribosyl)imidazole from N(2)-formyl-N(1)-(5-phospho-D-ribosyl)glycinamide
Step 2 of 2: phosphoribosylformylglycinamidine cyclo-ligase (EC 6.3.3.1); phosphoribosylamine--glycine ligase (EC 6.3.4.13); phosphoribosylglycinamide formyltransferase 1 (EC 2.1.2.2). Genes: FF38_00229 (A0A0L0BVF6)
  2-formamido-N(1)-(5-O-phospho-beta-D-ribosyl)acetamidine + ATP = 5-amino-1-(5-phospho-beta-D-ribosyl)imidazole + ADP + phosphate + H(+) [RHEA:23032]
  5-phospho-beta-D-ribosylamine + glycine + ATP = N(1)-(5-phospho-beta-D-ribosyl)glycinamide + ADP + phosphate + H(+) [RHEA:17453]
  N(1)-(5-phospho-beta-D-ribosyl)glycinamide + (6R)-10-formyltetrahydrofolate = N(2)-formyl-N(1)-(5-phospho-beta-D-ribosyl)glycinamide + (6S)-5,6,7,8-tetrahydrofolate + H(+) [RHEA:15053]

Sub-pathway: 5-amino-1-(5-phospho-D-ribosyl)imidazole-4-carboxamide from 5-amino-1-(5-phospho-D-ribosyl)imidazole-4-carboxylate
Step 2 of 2: adenylosuccinate lyase (EC 4.3.2.2). Genes: FF38_01970 (A0A0L0CRA3)
  N(6)-(1,2-dicarboxyethyl)-AMP = fumarate + AMP [RHEA:16853]
  (2S)-2-[5-amino-1-(5-phospho-beta-D-ribosyl)imidazole-4-carboxamido]succinate = 5-amino-1-(5-phospho-beta-D-ribosyl)imidazole-4-carboxamide + fumarate [RHEA:23920]

Sub-pathway: IMP from 5-formamido-1-(5-phospho-D-ribosyl)imidazole-4-carboxamide
Step 1 of 1: IMP cyclohydrolase (EC 3.5.4.10); phosphoribosylaminoimidazolecarboxamide formyltransferase (EC 2.1.2.3). Genes: FF38_02767 (A0A0L0CQM5)
  IMP + H2O = 5-formamido-1-(5-phospho-D-ribosyl)imidazole-4-carboxamide [RHEA:18445]
  (6R)-10-formyltetrahydrofolate + 5-amino-1-(5-phospho-beta-D-ribosyl)imidazole-4-carboxamide = 5-formamido-1-(5-phospho-D-ribosyl)imidazole-4-carboxamide + (6S)-5,6,7,8-tetrahydrofolate [RHEA:22192]
  10-formyldihydrofolate + 5-amino-1-(5-phospho-beta-D-ribosyl)imidazole-4-carboxamide = 5-formamido-1-(5-phospho-D-ribosyl)imidazole-4-carboxamide + 7,8-dihydrofolate [RHEA:59144]

Sub-pathway: N(1)-(5-phospho-D-ribosyl)glycinamide from 5-phospho-alpha-D-ribose 1-diphosphate
Step 1 of 2: amidophosphoribosyltransferase (EC 2.4.2.14). Genes: FF38_14190 (A0A0L0BWJ0), FF38_00259 (A0A0L0CK80)
  5-phospho-beta-D-ribosylamine + L-glutamate + diphosphate = 5-phospho-alpha-D-ribose 1-diphosphate + L-glutamine + H2O [RHEA:14905]

Not placed at a step:
Other members. Genes: FF38_10461 (A0A0L0BSM2), FF38_07742 (A0A0L0BT40), FF38_08347 (A0A0L0CSN1)

Pathway: IMP biosynthesis via de novo pathway (purine metabolism) in Lucilia cuprina.
